One subsystem of AGORA2 Paenibacillus ihuae GD6, a genome-scale metabolic model of Paenibacillus ihuae GD6, version 2.01: 6 reactions and 24 genes.
Reactions are grouped by the subsystem they have in other AGORA2 strains.

reaction | equation | compartment | EC | gene rule | PMID
b-galactosidase | H2O + Lactose → D-Galactose + D-glucose | cytoplasm | 3.2.1.23 | AQR02_RS10150 or AQR02_RS22245 or AQR02_RS27550 or AQR02_RS00285 or AQR02_RS19610 or AQR02_RS05070 or AQR02_RS04140 or AQR02_RS10615 or AQR02_RS00305 or AQR02_RS13910 or AQR02_RS10900 or AQR02_RS02810 or AQR02_RS10160 | -
Galactokinase | ATP + D-Galactose → ADP + D-galactopyranose 1-phosphate + H+ | cytoplasm | 2.7.1.6 | AQR02_RS04980 | -
Galactose-1-Phosphate Uridylyltransferase | D-galactopyranose 1-phosphate + H+ + UTP ⇌ Diphosphate + UDP-D-galactose(2-) | cytoplasm | 2.7.7.10, 2.7.7.64 | AQR02_RS04995 | -
UDPglucose 4-Epimerase | UDPglucose ⇌ UDP-D-galactose(2-) | cytoplasm | 5.1.3.2 | AQR02_RS23515 or AQR02_RS24370 or AQR02_RS04985 or AQR02_RS18125 or AQR02_RS22950 or AQR02_RS06600 | -
UDPglucose-Hexose-1-Phosphate Uridylyltransferase | D-galactopyranose 1-phosphate + UDPglucose ⇌ D-Glucose 1-phosphate + UDP-D-galactose(2-) | cytoplasm | 2.7.7.12 | - | -
UTP-Glucose-1-Phosphate Uridylyltransferase | D-Glucose 1-phosphate + H+ + UTP ⇌ Diphosphate + UDPglucose | cytoplasm | 2.7.7.9 | AQR02_RS00840 or AQR02_RS01510 or AQR02_RS19865 | -

Genes: AQR02_RS04980, AQR02_RS04995, AQR02_RS00840, AQR02_RS01510, AQR02_RS19865, AQR02_RS10150, AQR02_RS22245, AQR02_RS27550, AQR02_RS00285, AQR02_RS19610, AQR02_RS05070, AQR02_RS04140, AQR02_RS10615, AQR02_RS00305, AQR02_RS13910, AQR02_RS10900, AQR02_RS02810, AQR02_RS10160, AQR02_RS23515, AQR02_RS24370, AQR02_RS04985, AQR02_RS18125, AQR02_RS22950, AQR02_RS06600

Subsystem: Galactose metabolism